Organism: Fragaria vesca
Source: MapMan bin assignment (PLAZA 5.0)

Genes assigned to this bin (1):
- FvH4_7g26390

MapMan bin: Photosynthesis > calvin cycle > ribulose-1,5-bisphosphat carboxylase/oxygenase (RuBisCo) activity > RuBisCo assembly > assembly factor (RAF2)
Identifier: 1.2.1.2.6
Parent bin: Photosynthesis > calvin cycle > ribulose-1,5-bisphosphat carboxylase/oxygenase (RuBisCo) activity > RuBisCo assembly
